superpathway of phospholipid biosynthesis II (plants)

Organism: Carica papaya
Source: PapayaCyc enzyme list, placed on PMN pathways by enzyme name (computationally predicted pathway/genome database)

Reactions in order:
[CDP-diacylglycerol biosynthesis I]
1. glycerone phosphate + NAD(P)H + H+ => sn-glycerol 3-phosphate + NAD(P)+ (EC 1.1.1.94; GLYC3PDEHYDROGBIOSYN-RXN)
   no enzyme is linked to this step in the database
2. an acyl-CoA + sn-glycerol 3-phosphate => a 2-lysophosphatidate + coenzyme A (EC 2.3.1.15; RXN-1381)
   enzyme: acyl-CoA:sn-glycerol-3-phosphate 1-O-acyltransferase, encoded by EVM.TU.SUPERCONTIG_208.3, EVM.TU.SUPERCONTIG_208.5, EVM.TU.SUPERCONTIG_49.106, EVM.TU.SUPERCONTIG_49.108, EVM.TU.SUPERCONTIG_5.298, EVM.TU.SUPERCONTIG_50.85, EVM.TU.SUPERCONTIG_163.9, EVM.TU.SUPERCONTIG_18.89, EVM.TU.SUPERCONTIG_19.286, EVM.TU.SUPERCONTIG_20.187
3. an acyl-CoA + a 2-lysophosphatidate => a phosphatidate + coenzyme A (EC 2.3.1.51; RXN-1623)
   enzyme: acyl-CoA:1-acyl-sn-glycerol-3-phosphate 2-O-acyltransferase, encoded by EVM.TU.SUPERCONTIG_84.67, EVM.TU.SUPERCONTIG_84.68, EVM.TU.SUPERCONTIG_46.160, EVM.TU.SUPERCONTIG_92.10, EVM.TU.SUPERCONTIG_92.11, EVM.TU.SUPERCONTIG_97.8, EVM.TU.SUPERCONTIG_62.110, EVM.TU.SUPERCONTIG_64.45, EVM.TU.SUPERCONTIG_140.24
4. CTP + a phosphatidate + H+ => a CDP-diacylglycerol + diphosphate (EC 2.7.7.41; CDPDIGLYSYN-RXN)
   enzyme: CTP:phosphatidate cytidyltransferase, encoded by EVM.TU.SUPERCONTIG_284.4, EVM.TU.SUPERCONTIG_30.99, EVM.TU.SUPERCONTIG_3596.1, EVM.TU.SUPERCONTIG_49.156, evm.TU.contig_30654
[phosphatidylglycerol biosynthesis II (non-plastidic)]
5. a CDP-diacylglycerol + sn-glycerol 3-phosphate => CMP + a phosphatidylglycerophosphate + H+ (EC 2.7.8.5; PHOSPHAGLYPSYN-RXN)
   enzyme: phosphatidylglycerophosphate synthase, encoded by EVM.TU.SUPERCONTIG_1.294
6. a phosphatidylglycerophosphate + H2O => a phosphatidylglycerol + phosphate (EC 3.1.3.27; PGPPHOSPHA-RXN)
   enzyme: phosphatidylglycerophosphatase, encoded by EVM.TU.SUPERCONTIG_50.79
[CDP-diacylglycerol biosynthesis II]
7. an acyl-[acyl-carrier protein] + sn-glycerol 3-phosphate => a 2-lysophosphatidate + a soluble [acyl-carrier protein] (EC 2.3.1.15; RXN-10462)
   enzyme: acyl-acp:sn-glycerol-3-phosphate 1-O-acyltransferase, encoded by EVM.TU.SUPERCONTIG_208.3, EVM.TU.SUPERCONTIG_208.5, EVM.TU.SUPERCONTIG_49.106, EVM.TU.SUPERCONTIG_49.108, EVM.TU.SUPERCONTIG_5.298, EVM.TU.SUPERCONTIG_50.85, EVM.TU.SUPERCONTIG_163.9, EVM.TU.SUPERCONTIG_18.89, EVM.TU.SUPERCONTIG_19.286, EVM.TU.SUPERCONTIG_20.187
   follows step 1
8. a 2-lysophosphatidate + an acyl-[acyl-carrier protein] => a phosphatidate + a soluble [acyl-carrier protein] (EC 2.3.1.51; 1-ACYLGLYCEROL-3-P-ACYLTRANSFER-RXN)
   no enzyme is linked to this step in the database
[phosphatidylethanolamine biosynthesis II]
9. H+ + L-serine => ethanolamine + CO2 (EC 4.1.1; RXN-5641)
   no enzyme is linked to this step in the database
10. ethanolamine + ATP => H+ + O-phosphoethanolamine + ADP (EC 2.7.1.82; ETHANOLAMINE-KINASE-RXN)
   enzyme: ethanolamine kinase, encoded by EVM.TU.SUPERCONTIG_26.103, EVM.TU.SUPERCONTIG_75.48
11. H+ + O-phosphoethanolamine + CTP => CDP-ethanolamine + diphosphate (EC 2.7.7.14; 2.7.7.14-RXN)
   enzyme: ethanolamine-phosphate cytidylyltransferase, encoded by EVM.TU.SUPERCONTIG_322.1, evm.TU.contig_28877.1, EVM.TU.SUPERCONTIG_115.43
12. a 1,2-diacyl-sn-glycerol + CDP-ethanolamine => a phosphatidylethanolamine + CMP + H+ (EC 2.7.8.1; ETHANOLAMINEPHOSPHOTRANSFERASE-RXN)
   enzyme: 1,2-diacyl-sn-glycerol ethanolaminephosphotransferase, encoded by EVM.TU.SUPERCONTIG_1.262
[phosphatidylserine and phosphatidylethanolamine biosynthesis I]
13. a CDP-diacylglycerol + L-serine => CMP + a phosphatidylserine + H+ (EC 2.7.8.8; PHOSPHASERSYN-RXN)
   enzyme: phosphatidylserine synthase, encoded by EVM.TU.SUPERCONTIG_65.87
14. a phosphatidylserine + H+ => a phosphatidylethanolamine + CO2 (EC 4.1.1.65; PHOSPHASERDECARB-RXN)
   enzyme: phosphatidylserine decarboxylase, encoded by EVM.TU.SUPERCONTIG_29.178, EVM.TU.SUPERCONTIG_845.5, EVM.TU.SUPERCONTIG_2.53
[phosphatidylcholine biosynthesis I]
15. choline + ATP => H+ + phosphocholine + ADP (EC 2.7.1.32; CHOLINE-KINASE-RXN)
   no enzyme is linked to this step in the database
16. H+ + phosphocholine + CTP => CDP-choline + diphosphate (EC 2.7.7.15; 2.7.7.15-RXN)
   enzyme: CTP:phosphocholine cytidylyltransferase, encoded by EVM.TU.SUPERCONTIG_30.127, EVM.TU.SUPERCONTIG_8.281, EVM.TU.SUPERCONTIG_8.282
17. a 1,2-diacyl-sn-glycerol + CDP-choline => a phosphatidylcholine + CMP + H+ (EC 2.7.8.2; RXN-5781)
   enzyme: diacylglycerol cholinephosphotransferase, encoded by EVM.TU.SUPERCONTIG_1.262, EVM.TU.SUPERCONTIG_10.268
[phosphatidylcholine biosynthesis II]
18. S-adenosyl-L-methionine + O-phosphoethanolamine => H+ + S-adenosyl-L-homocysteine + N-methylethanolamine phosphate (EC 2.1.1.103; 2.1.1.103-RXN)
   enzyme: phosphoethanolamine N-methyltransferase, encoded by EVM.TU.SUPERCONTIG_3.400, EVM.TU.SUPERCONTIG_5.193, EVM.TU.SUPERCONTIG_610.1, EVM.TU.SUPERCONTIG_130.74, EVM.TU.SUPERCONTIG_19.270
19. S-adenosyl-L-methionine + N-methylethanolamine phosphate => H+ + N-dimethylethanolamine phosphate + S-adenosyl-L-homocysteine (EC 2.1.1.103; RXN-5642)
   no enzyme is linked to this step in the database
20. S-adenosyl-L-methionine + N-dimethylethanolamine phosphate => H+ + phosphocholine + S-adenosyl-L-homocysteine (EC 2.1.1.103; RXN-5643)
   no enzyme is linked to this step in the database
[phosphatidylcholine biosynthesis III]
21. H+ + N-methylethanolamine phosphate + CTP => CDP-N-methylethanolamine + diphosphate (EC 2.7.7.57; 2.7.7.57-RXN)
   no enzyme is linked to this step in the database
   follows step 18
22. CDP-N-methylethanolamine + a 1,2-diacyl-sn-glycerol => a phosphatidyl-N-methylethanolamine + CMP + H+ (EC 2.7.8; RXN4FS-1)
   no enzyme is linked to this step in the database
23. S-adenosyl-L-methionine + a phosphatidyl-N-methylethanolamine => a phosphatidyl-N-dimethylethanolamine + H+ + S-adenosyl-L-homocysteine (EC 2.1.1.71; 2.1.1.71-RXN)
   enzyme: phosphatidyl-N-methylethanolamine N-methyltransferase, encoded by EVM.TU.SUPERCONTIG_10.78
24. S-adenosyl-L-methionine + a phosphatidyl-N-dimethylethanolamine => a phosphatidylcholine + S-adenosyl-L-homocysteine + H+ (EC 2.1.1.71; RXN4FS-2)
   no enzyme is linked to this step in the database
[phosphatidylcholine biosynthesis IV]
25. H+ + N-dimethylethanolamine phosphate + CTP => CDP-N-dimethylethanolamine + diphosphate (EC 2.7.7; RXN4FS-3)
   no enzyme is linked to this step in the database
   follows step 19
26. CDP-N-dimethylethanolamine + a 1,2-diacyl-sn-glycerol => a phosphatidyl-N-dimethylethanolamine + CMP + H+ (EC 2.7.8; RXN4FS-4)
   no enzyme is linked to this step in the database
27. a phosphatidylethanolamine + L-serine <=> a phosphatidylserine + ethanolamine (EC 2.7.8.29; RXN-1382)
   no enzyme is linked to this step in the database
28. a CDP-diacylglycerol + myo-inositol => a 1-phosphatidyl-1D-myo-inositol + CMP + H+ (EC 2.7.8.11; 2.7.8.11-RXN)
   enzyme: phosphatidylinositol synthase, encoded by EVM.TU.SUPERCONTIG_37.130

Genes (47): EVM.TU.SUPERCONTIG_208.3, EVM.TU.SUPERCONTIG_208.5, EVM.TU.SUPERCONTIG_49.106, EVM.TU.SUPERCONTIG_49.108, EVM.TU.SUPERCONTIG_5.298, EVM.TU.SUPERCONTIG_50.85, EVM.TU.SUPERCONTIG_163.9, EVM.TU.SUPERCONTIG_18.89, EVM.TU.SUPERCONTIG_19.286, EVM.TU.SUPERCONTIG_20.187, EVM.TU.SUPERCONTIG_84.67, EVM.TU.SUPERCONTIG_84.68, EVM.TU.SUPERCONTIG_46.160, EVM.TU.SUPERCONTIG_92.10, EVM.TU.SUPERCONTIG_92.11, EVM.TU.SUPERCONTIG_97.8, EVM.TU.SUPERCONTIG_62.110, EVM.TU.SUPERCONTIG_64.45, EVM.TU.SUPERCONTIG_140.24, EVM.TU.SUPERCONTIG_284.4, EVM.TU.SUPERCONTIG_30.99, EVM.TU.SUPERCONTIG_3596.1, EVM.TU.SUPERCONTIG_49.156, evm.TU.contig_30654, EVM.TU.SUPERCONTIG_1.294, EVM.TU.SUPERCONTIG_50.79, EVM.TU.SUPERCONTIG_26.103, EVM.TU.SUPERCONTIG_75.48, EVM.TU.SUPERCONTIG_322.1, evm.TU.contig_28877.1, EVM.TU.SUPERCONTIG_115.43, EVM.TU.SUPERCONTIG_1.262, EVM.TU.SUPERCONTIG_65.87, EVM.TU.SUPERCONTIG_29.178, EVM.TU.SUPERCONTIG_845.5, EVM.TU.SUPERCONTIG_2.53, EVM.TU.SUPERCONTIG_30.127, EVM.TU.SUPERCONTIG_8.281, EVM.TU.SUPERCONTIG_8.282, EVM.TU.SUPERCONTIG_10.268, EVM.TU.SUPERCONTIG_3.400, EVM.TU.SUPERCONTIG_5.193, EVM.TU.SUPERCONTIG_610.1, EVM.TU.SUPERCONTIG_130.74, EVM.TU.SUPERCONTIG_19.270, EVM.TU.SUPERCONTIG_10.78, EVM.TU.SUPERCONTIG_37.130

Identifier: PHOSLIPSYN2-PWY
Synonyms: phosphoglyceride biosynthesis
Pathway class: Phospholipid Biosynthesis
Evidence in the reference record: author statement

Summary (from the reference record of this pathway):
Phospholipids are the major structural components of biological membranes. Some phospholipids (i.e. phosphatidylinositol) also serve as important lipid-signaling molecules. In plants, phospholipids predominate extra-chloroplast membranes including the plasma membrane, mitochondria membrane, endoplasmic reticulum, and microsomal membrane, with phosphatidylcholine and phosphatidylethanolamine being the major constituents. On the other hand, glycolipids predominate chloroplast envolope and thylakoid membranes. Phosphatidylglycerol is the only phospholipid found in chloroplast thylakoids, and is critical for the structural and functional integrity of the thylakoid membranes. Phospholipids are mostly synthesized in the endoplasmic reticulum membrane. Once synthesized, they are transported to other phospholipid containing membranes. However, genetic and biochemical evidence has demonstrated that phosphatidylglycerol can be synthesized in the plastids[PMID 16774646]. In addition, mitochondria also contain enzymes for phospholipid synthesis, thus we cannot rule out the possibility that phospholipids can be synthesized there.
